# Selenocompound metabolism - Laccaria bicolor
KEGG pathway lbc00450
Organism: Laccaria bicolor (Eukaryotes > Fungi > Basidiomycetes > Agaricomycetes)
The steps and any description are KEGG's general ones. This genome's genes are matched to them by orthology.
Class: Metabolism > Metabolism of other amino acids

Reactions
Selenate => Adenylyl selenate. ATP + Selenate <=> Diphosphate + Adenylyl selenate (R04929, EC 2.7.7.4). Catalysed by sulfate adenylyltransferase: LACBIDRAFT_183631.
Se-Methyl-L-selenocysteine => Methaneselenol. Se-Methyl-L-selenocysteine + H2O <=> Pyruvate + Ammonia + Methaneselenol (R09366, EC 4.4.1.1). Catalysed by cystathionine gamma-lyase: LACBIDRAFT_185287, LACBIDRAFT_191633, LACBIDRAFT_253660.
L-Selenocysteine => L-Selenocystathionine. O-Phosphorylhomoserine + L-Selenocysteine <=> L-Selenocystathionine + Orthophosphate (R04944, EC 2.5.1.48). Catalysed by cystathionine gamma-synthase: LACBIDRAFT_235424.
Selenohomocysteine => L-Selenomethionine. Selenohomocysteine + 5-Methyltetrahydropteroyltri-L-glutamate <=> L-Selenomethionine + Tetrahydropteroyltri-L-glutamate (R09365, EC 2.1.1.14). Catalysed by 5-methyltetrahydropteroyltriglutamate--homocysteine methyltransferase: LACBIDRAFT_183094, LACBIDRAFT_187396.
L-Selenomethionine => Methaneselenol. L-Selenomethionine + H2O <=> Methaneselenol + Ammonia + 2-Oxobutanoate (R04770, EC 4.4.1.1). Catalysed by cystathionine gamma-lyase: LACBIDRAFT_185287, LACBIDRAFT_191633, LACBIDRAFT_253660.
L-Selenomethionine => Selenomethionyl-tRNA(Met). ATP + L-Selenomethionine + tRNA(Met) <=> AMP + Diphosphate + Selenomethionyl-tRNA(Met) (R04773, EC 6.1.1.10). Catalysed by methionyl-tRNA synthetase: LACBIDRAFT_236402, LACBIDRAFT_249790.
L-Selenocysteine => L-Selenocystathionine. O-Succinyl-L-homoserine + L-Selenocysteine <=> L-Selenocystathionine + Succinate (R04946, EC 2.5.1.48). Catalysed by cystathionine gamma-synthase: LACBIDRAFT_235424.
Selenite => Hydrogen selenide. Hydrogen selenide + 3 NADP+ + 3 H2O <=> Selenite + 3 NADPH + 5 H+ (R03596, EC 1.8.1.9). Catalysed by thioredoxin reductase (NADPH): LBTR (LACBIDRAFT_245357).
Methylselenic acid => Methaneselenol. 2 NADPH + 2 H+ + Methylselenic acid <=> 2 NADP+ + 2 H2O + Methaneselenol (R09372, EC 1.8.1.9). Catalysed by thioredoxin reductase (NADPH): LBTR.
